1-deoxy-D-xylulose 5-phosphate biosynthesis in Corynebacterium endometrii

Class: Metabolic intermediate biosynthesis. Proteins placed by automatic annotation (unreviewed entries).

Sub-pathway: 1-deoxy-D-xylulose 5-phosphate from D-glyceraldehyde 3-phosphate and pyruvate
Step 1 of 1: 1-deoxy-D-xylulose-5-phosphate synthase (EC 2.2.1.7). Genes: dxs (CENDO_06495, A0A4P7QG69)
  D-glyceraldehyde 3-phosphate + pyruvate + H(+) = 1-deoxy-D-xylulose 5-phosphate + CO2 [RHEA:12605]
